1,6-anhydro-N-acetylmuramate degradation in Plasticicumulans lactativorans

Class: Amino-sugar metabolism. Proteins placed by automatic annotation (unreviewed entries).

Member: anhydro-N-acetylmuramic acid kinase (EC 2.7.1.170). Genes: anmK (EV699_1436, A0A4R2KS21)
  1,6-anhydro-N-acetyl-beta-muramate + ATP + H2O = N-acetyl-D-muramate 6-phosphate + ADP + H(+) [RHEA:24952]
